phaeogem Hapterophycus canaliculatus MALE: L-tryptophan degradation X (mammalian, via tryptamine)
Organism: Hapterophycus canaliculatus
4 reactions and 82 genes.

- (indol-3-yl)ethanol + NADP+ ⇌ H+ + NADPH + (indol-3-yl)acetaldehyde in the cytosol. indole acetaldehyde reductase, encoded by (H_canaliculatus_M_contigs6492_1_1) or (H_canaliculatus_M_contigs2800_2_1 and H_canaliculatus_M_contigs3002_1_1) or (H_canaliculatus_M_contigs15005_2_1) or (H_canaliculatus_M_contigs43397_1_1 and H_canaliculatus_M_contigs611_1_1 and H_canaliculatus_M_contigs2923_2_1) or (H_canaliculatus_M_contigs6927_5_1 and H_canaliculatus_M_contigs3589_1_1 and H_canaliculatus_M_contigs6927_4_1) or (H_canaliculatus_M_contigs3711_1_1 and H_canaliculatus_M_contigs18084_1_1) or (H_canaliculatus_M_contigs2174_2_1 and H_canaliculatus_M_contigs11061_2_1) or (H_canaliculatus_M_contigs32164_1_1) or (H_canaliculatus_M_contigs21453_1_1) or (H_canaliculatus_M_contigs39_1_1 and H_canaliculatus_M_contigs39139_1_1) or (H_canaliculatus_M_contigs33085_1_1) or (H_canaliculatus_M_contigs21453_1_1 and H_canaliculatus_M_contigs3154_1_2 and H_canaliculatus_M_contigs21495_2_1 and H_canaliculatus_M_contigs21495_1_1) or (H_canaliculatus_M_contigs6492_1_1 and H_canaliculatus_M_contigs33085_1_1) or (H_canaliculatus_M_contigs20859_1_1 and H_canaliculatus_M_contigs14157_2_1) or (H_canaliculatus_M_contigs2174_2_1) or (H_canaliculatus_M_contigs3966_1_1) or (H_canaliculatus_M_contigs43397_1_1) or (H_canaliculatus_M_contigs3154_1_2 and H_canaliculatus_M_contigs21495_2_1) or (H_canaliculatus_M_contigs3589_1_1) or (H_canaliculatus_M_contigs26898_1_1) or (H_canaliculatus_M_contigs26247_1_1) or (H_canaliculatus_M_contigs21495_1_1) or (H_canaliculatus_M_contigs39_1_1) or (H_canaliculatus_M_contigs45232_1_1 and H_canaliculatus_M_contigs8673_2_1).
- (indol-3-yl)acetaldehyde + NAD+ + H2O → (indol-3-yl)acetate + NADH + 2 H+ in the cytosol. Indole-3-acetaldehyde:NAD+ oxidoreductase, encoded by (H_canaliculatus_M_contigs21655_1_1) or (H_canaliculatus_M_contigs201_4_1) or (H_canaliculatus_M_contigs39_1_1 and H_canaliculatus_M_contigs39139_1_1) or (H_canaliculatus_M_contigs18869_1_1) or (H_canaliculatus_M_contigs69244_1_1 and H_canaliculatus_M_contigs14629_1_1) or (H_canaliculatus_M_contigs46828_1_1) or (H_canaliculatus_M_contigs69244_1_1) or (H_canaliculatus_M_contigs23484_2_1 and H_canaliculatus_M_contigs22382_1_1 and H_canaliculatus_M_contigs23427_1_1) or (H_canaliculatus_M_contigs13198_1_1) or (H_canaliculatus_M_contigs10575_1_1) or (H_canaliculatus_M_contigs19065_1_1) or (H_canaliculatus_M_contigs21609_1_1) or (H_canaliculatus_M_contigs37373_1_1 and H_canaliculatus_M_contigs272_2_1) or (H_canaliculatus_M_contigs57639_1_1) or (H_canaliculatus_M_contigs272_2_1) or (H_canaliculatus_M_contigs19065_1_1 and H_canaliculatus_M_contigs5431_1_1 and H_canaliculatus_M_contigs10575_1_1 and H_canaliculatus_M_contigs69244_1_1 and H_canaliculatus_M_contigs14629_1_1) or (H_canaliculatus_M_contigs4012_1_1) or (H_canaliculatus_M_contigs46828_1_1 and H_canaliculatus_M_contigs18520_1_1) or (H_canaliculatus_M_contigs21655_1_1 and H_canaliculatus_M_contigs4012_1_1) or (H_canaliculatus_M_contigs69244_1_1 and H_canaliculatus_M_contigs10575_1_1 and H_canaliculatus_M_contigs14629_1_1) or (H_canaliculatus_M_contigs18869_1_1 and H_canaliculatus_M_contigs21006_1_2) or (H_canaliculatus_M_contigs5431_1_1) or (H_canaliculatus_M_contigs1142_1_1 and H_canaliculatus_M_contigs22475_2_2) or (H_canaliculatus_M_contigs39_1_1) or (H_canaliculatus_M_contigs18520_1_1) or (H_canaliculatus_M_contigs5431_1_1 and H_canaliculatus_M_contigs19065_1_1) or (H_canaliculatus_M_contigs14629_1_1).
- L-tryptophan + H+ → tryptamine + CO2 in the cytosol. L-Tryptophan decarboxy-lyase, encoded by (H_canaliculatus_M_contigs6723_2_1 and H_canaliculatus_M_contigs10800_1_2 and H_canaliculatus_M_contigs31667_1_1 and H_canaliculatus_M_contigs5946_1_1) or (H_canaliculatus_M_contigs43399_1_1) or (H_canaliculatus_M_contigs31667_1_1 and H_canaliculatus_M_contigs5946_1_1) or (H_canaliculatus_M_contigs36884_1_1 and H_canaliculatus_M_contigs43399_1_1 and H_canaliculatus_M_contigs15532_1_1 and H_canaliculatus_M_contigs15532_3_1 and H_canaliculatus_M_contigs692_1_1) or (H_canaliculatus_M_contigs13881_1_1) or (H_canaliculatus_M_contigs29058_2_1 and H_canaliculatus_M_contigs29058_1_1) or (H_canaliculatus_M_contigs17867_1_1 and H_canaliculatus_M_contigs40791_1_1) or (H_canaliculatus_M_contigs5114_4_1) or (H_canaliculatus_M_contigs692_1_1) or (H_canaliculatus_M_contigs5114_2_1) or (H_canaliculatus_M_contigs36884_1_1) or (H_canaliculatus_M_contigs231_1_1) or (H_canaliculatus_M_contigs29058_2_1 and H_canaliculatus_M_contigs9970_1_1 and H_canaliculatus_M_contigs29058_1_1) or (H_canaliculatus_M_contigs29058_1_1 and H_canaliculatus_M_contigs5114_1_1 and H_canaliculatus_M_contigs36884_1_1 and H_canaliculatus_M_contigs5114_4_1 and H_canaliculatus_M_contigs29058_2_1 and H_canaliculatus_M_contigs5114_3_1 and H_canaliculatus_M_contigs9970_1_1 and H_canaliculatus_M_contigs43399_1_1 and H_canaliculatus_M_contigs5114_2_1 and H_canaliculatus_M_contigs62402_1_1 and H_canaliculatus_M_contigs15532_1_1 and H_canaliculatus_M_contigs15532_3_1 and H_canaliculatus_M_contigs692_1_1 and H_canaliculatus_M_contigs39967_1_1) or (H_canaliculatus_M_contigs17867_1_1 and H_canaliculatus_M_contigs40791_1_1 and H_canaliculatus_M_contigs46519_1_1) or (H_canaliculatus_M_contigs62402_1_1 and H_canaliculatus_M_contigs5114_1_1) or (H_canaliculatus_M_contigs10800_1_2) or (H_canaliculatus_M_contigs18104_1_1) or (H_canaliculatus_M_contigs5114_1_1 and H_canaliculatus_M_contigs5114_4_1 and H_canaliculatus_M_contigs36884_1_1 and H_canaliculatus_M_contigs5114_3_1 and H_canaliculatus_M_contigs43399_1_1 and H_canaliculatus_M_contigs62402_1_1 and H_canaliculatus_M_contigs15532_1_1 and H_canaliculatus_M_contigs15532_3_1 and H_canaliculatus_M_contigs692_1_1 and H_canaliculatus_M_contigs5114_2_1) or (H_canaliculatus_M_contigs9970_1_1) or (H_canaliculatus_M_contigs6723_2_1 and H_canaliculatus_M_contigs10800_1_2) or (H_canaliculatus_M_contigs36884_1_1 and H_canaliculatus_M_contigs692_1_1) or (H_canaliculatus_M_contigs5946_1_1) or (H_canaliculatus_M_contigs5114_3_1) or (H_canaliculatus_M_contigs15532_3_1) or (H_canaliculatus_M_contigs29058_1_1) or (H_canaliculatus_M_contigs38937_1_1).
- tryptamine + H2O + dioxygen → ammonium + (indol-3-yl)acetaldehyde + hydrogen peroxide in the cytosol. Tryptamine:oxygen oxidoreductase(deaminating)(flavin-containing), encoded by (H_canaliculatus_M_contigs33609_1_1) or (H_canaliculatus_M_contigs4641_1_1) or (H_canaliculatus_M_contigs54332_1_1 and H_canaliculatus_M_contigs8133_1_1 and H_canaliculatus_M_contigs15874_1_1) or (H_canaliculatus_M_contigs51565_1_1).

Genes: H_canaliculatus_M_contigs6492_1_1, H_canaliculatus_M_contigs2800_2_1, H_canaliculatus_M_contigs3002_1_1, H_canaliculatus_M_contigs15005_2_1, H_canaliculatus_M_contigs43397_1_1, H_canaliculatus_M_contigs611_1_1, H_canaliculatus_M_contigs2923_2_1, H_canaliculatus_M_contigs6927_5_1, H_canaliculatus_M_contigs3589_1_1, H_canaliculatus_M_contigs6927_4_1, H_canaliculatus_M_contigs3711_1_1, H_canaliculatus_M_contigs18084_1_1, H_canaliculatus_M_contigs2174_2_1, H_canaliculatus_M_contigs11061_2_1, H_canaliculatus_M_contigs32164_1_1, H_canaliculatus_M_contigs21453_1_1, H_canaliculatus_M_contigs39_1_1, H_canaliculatus_M_contigs39139_1_1, H_canaliculatus_M_contigs33085_1_1, H_canaliculatus_M_contigs3154_1_2, H_canaliculatus_M_contigs21495_2_1, H_canaliculatus_M_contigs21495_1_1, H_canaliculatus_M_contigs20859_1_1, H_canaliculatus_M_contigs14157_2_1, H_canaliculatus_M_contigs3966_1_1, H_canaliculatus_M_contigs26898_1_1, H_canaliculatus_M_contigs26247_1_1, H_canaliculatus_M_contigs45232_1_1, H_canaliculatus_M_contigs8673_2_1, H_canaliculatus_M_contigs6723_2_1, H_canaliculatus_M_contigs10800_1_2, H_canaliculatus_M_contigs31667_1_1, H_canaliculatus_M_contigs5946_1_1, H_canaliculatus_M_contigs43399_1_1, H_canaliculatus_M_contigs36884_1_1, H_canaliculatus_M_contigs15532_1_1, H_canaliculatus_M_contigs15532_3_1, H_canaliculatus_M_contigs692_1_1, H_canaliculatus_M_contigs13881_1_1, H_canaliculatus_M_contigs29058_2_1, H_canaliculatus_M_contigs29058_1_1, H_canaliculatus_M_contigs17867_1_1, H_canaliculatus_M_contigs40791_1_1, H_canaliculatus_M_contigs5114_4_1, H_canaliculatus_M_contigs5114_2_1, H_canaliculatus_M_contigs231_1_1, H_canaliculatus_M_contigs9970_1_1, H_canaliculatus_M_contigs5114_1_1, H_canaliculatus_M_contigs5114_3_1, H_canaliculatus_M_contigs62402_1_1, H_canaliculatus_M_contigs39967_1_1, H_canaliculatus_M_contigs46519_1_1, H_canaliculatus_M_contigs18104_1_1, H_canaliculatus_M_contigs38937_1_1, H_canaliculatus_M_contigs21655_1_1, H_canaliculatus_M_contigs201_4_1, H_canaliculatus_M_contigs18869_1_1, H_canaliculatus_M_contigs69244_1_1, H_canaliculatus_M_contigs14629_1_1, H_canaliculatus_M_contigs46828_1_1, H_canaliculatus_M_contigs23484_2_1, H_canaliculatus_M_contigs22382_1_1, H_canaliculatus_M_contigs23427_1_1, H_canaliculatus_M_contigs13198_1_1, H_canaliculatus_M_contigs10575_1_1, H_canaliculatus_M_contigs19065_1_1, H_canaliculatus_M_contigs21609_1_1, H_canaliculatus_M_contigs37373_1_1, H_canaliculatus_M_contigs272_2_1, H_canaliculatus_M_contigs57639_1_1, H_canaliculatus_M_contigs5431_1_1, H_canaliculatus_M_contigs4012_1_1, H_canaliculatus_M_contigs18520_1_1, H_canaliculatus_M_contigs21006_1_2, H_canaliculatus_M_contigs1142_1_1, H_canaliculatus_M_contigs22475_2_2, H_canaliculatus_M_contigs33609_1_1, H_canaliculatus_M_contigs4641_1_1, H_canaliculatus_M_contigs54332_1_1, H_canaliculatus_M_contigs8133_1_1, H_canaliculatus_M_contigs15874_1_1, H_canaliculatus_M_contigs51565_1_1